beta-Lactam resistance - Pseudomonas asgharzadehiana
KEGG pathway pasg01501
Organism: Pseudomonas asgharzadehiana (Prokaryotes > Bacteria > other Gammaproteobacteria > Pseudomonas)
Derived from the reference map by orthology, which does not show that the pathway is active here.
Class: Human Diseases > Drug resistance: antimicrobial

Interactions and regulation (reference wiring, genes placed by orthology):
Key: -> activation, -| inhibition, => induced expression, =| repressed expression, --- binding, -+- dissociation, ..> indirect effect, -/- lost interaction, ... state change.
UDPMurNAc(oyl-L-Ala-D-gamma-Glu-L-Lys-D-Ala-D-Ala) -| KSS96_13710 [ampR]
KSS96_13710 [ampR] =| KSS96_13705 [ampC]
Colistin (INN)/Polymyxin B (INN) -> KSS96_13685 [parS] (indirect effect)
KSS96_13685 [parS] -> KSS96_13680 [parR] (phosphorylation)
KSS96_13680 [parR] =| KSS96_22870 [oprD]
KSS96_22870 [oprD] -> beta-Lactam antibiotics
beta-Lactam antibiotics -| KSS96_02985 [mrcA]; mrdA; KSS96_05475 [ftsI]; the complex of KSS96_07695 [acrB]/KSS96_16075 [acrB] + KSS96_07700 [acrA]/KSS96_16070 [acrA] + adeC/KSS96_17940 [tolC]/KSS96_03395 [tolC]
beta-Lactam antibiotics -> KSS96_23195 [ampG] (indirect effect)
KSS96_23195 [ampG] -> nagZ (indirect effect)
nagZ -| KSS96_13710 [ampR] (indirect effect)
KSS96_13705 [ampC] -| beta-Lactam antibiotics

Genes:
KSS96_22870: OprD family porin [K18093; EC 3.4.21.-]
KSS96_23195: AmpG family muropeptide MFS transporter [K08218]
nagZ (KSS96_08440): beta-N-acetylhexosaminidase [K01207; EC 3.2.1.52]
KSS96_13710: LysR family transcriptional regulator [K17850]
KSS96_13705: beta-lactamase [K01467; EC 3.5.2.6]
KSS96_13685: HAMP domain-containing protein [K18072; EC 2.7.13.3]
KSS96_13680: winged helix-turn-helix domain-containing protein [K18073]
KSS96_07700: efflux RND transporter periplasmic adaptor subunit [K03585]
KSS96_16070: efflux RND transporter periplasmic adaptor subunit [K03585]
KSS96_07695: efflux RND transporter permease subunit [K18138]
KSS96_16075: multidrug efflux RND transporter permease subunit [K18138]
adeC (KSS96_07690): AdeC/AdeK/OprM family multidrug efflux complex outer membrane factor [K18139]
KSS96_11675: HAMP domain-containing protein [K18143; EC 2.7.13.3]
KSS96_11680: response regulator [K18144]
KSS96_17940: TolC family protein [K12340]
KSS96_03395: TolC family outer membrane protein [K12340]
KSS96_02985: penicillin-binding protein 1A [K05366; EC 2.4.99.28, 3.4.16.4]
mrdA (KSS96_25280): penicillin-binding protein 2 [K05515; EC 3.4.16.4]
mrdA (KSS96_10095): penicillin-binding protein 2 [K05515; EC 3.4.16.4]
KSS96_05475: penicillin-binding protein 2 [K03587; EC 3.4.16.4]
